Scf00125.g9709 targets (part 2 of 2)
Utricularia gibba, PlantRegMap

Method: promoter scan with the factor's binding motif, no further support

Genes with the motif in their promoter, continued:
Scf00188.g11919, Scf00188.g11928, Scf00188.g11941, Scf00190.g11964, Scf00190.g11967, Scf00190.g11968, Scf00190.g11971, Scf00190.g11973, Scf00190.g11978, Scf00191.g12008, Scf00191.g12011, Scf00191.g12031, Scf00191.g12032, Scf00192.g12041, Scf00192.g12051, Scf00192.g12057, Scf00193.g12076, Scf00193.g12081, Scf00193.g12094, Scf00194.g12111, Scf00194.g12113, Scf00194.g12117, Scf00194.g12120, Scf00194.g12137, Scf00194.g12141,
Scf00196.g12184, Scf00196.g12185, Scf00196.g12188, Scf00196.g12204, Scf00196.g12207, Scf00197.g12216, Scf00198.g12259, Scf00198.g12267, Scf00198.g12270, Scf00198.g12271, Scf00198.g12274, Scf00198.g12280, Scf00199.g12315, Scf00199.g12317, Scf00199.g12318, Scf00200.g12349, Scf00200.g12350, Scf00200.g12356, Scf00201.g12361, Scf00201.g12380, Scf00202.g12390, Scf00202.g12391, Scf00202.g12392, Scf00203.g12427, Scf00203.g12429,
Scf00203.g12438, Scf00204.g12480, Scf00204.g12489, Scf00204.g12490, Scf00205.g12510, Scf00206.g12530, Scf00206.g12531, Scf00206.g12533, Scf00206.g12543, Scf00206.g12554, Scf00207.g12559, Scf00207.g12561, Scf00207.g12562, Scf00207.g12572, Scf00207.g12579, Scf00207.g12582, Scf00207.g12594, Scf00208.g12598, Scf00208.g12600, Scf00208.g12614, Scf00208.g12616, Scf00208.g12620, Scf00209.g12621, Scf00209.g12632, Scf00209.g12636,
Scf00210.g12651, Scf00210.g12654, Scf00210.g12665, Scf00210.g12666, Scf00210.g12669, Scf00211.g12683, Scf00211.g12687, Scf00211.g12688, Scf00211.g12709, Scf00211.g12710, Scf00212.g12717, Scf00212.g12733, Scf00212.g12734, Scf00212.g12735, Scf00213.g12761, Scf00213.g12771, Scf00213.g12772, Scf00214.g12787, Scf00214.g12788, Scf00214.g12792, Scf00214.g12817, Scf00215.g12821, Scf00215.g12822, Scf00217.g12893, Scf00217.g12894,
Scf00217.g12904, Scf00217.g12905, Scf00217.g12914, Scf00218.g12924, Scf00218.g12926, Scf00218.g12956, Scf00220.g12992, Scf00221.g13004, Scf00222.g13033, Scf00222.g13034, Scf00222.g13049, Scf00222.g13052, Scf00222.g13057, Scf00223.g13059, Scf00225.g13106, Scf00225.g13115, Scf00225.g13116, Scf00225.g13128, Scf00225.g13129, Scf00225.g13132, Scf00225.g13133, Scf00226.g13144, Scf00226.g13160, Scf00227.g13165, Scf00227.g13184,
Scf00227.g13185, Scf00228.g13197, Scf00228.g13209, Scf00228.g13216, Scf00228.g13221, Scf00230.g13260, Scf00230.g13281, Scf00230.g13284, Scf00231.g13307, Scf00231.g13312, Scf00231.g13321, Scf00232.g13339, Scf00233.g13357, Scf00234.g13383, Scf00234.g13384, Scf00234.g13401, Scf00234.g13409, Scf00235.g13423, Scf00236.g13463, Scf00237.g13484, Scf00237.g13491, Scf00238.g13506, Scf00238.g13519, Scf00238.g13520, Scf00239.g13523,
Scf00239.g13536, Scf00240.g13544, Scf00241.g13555, Scf00242.g13592, Scf00242.g13593, Scf00243.g13608, Scf00243.g13613, Scf00243.g13617, Scf00244.g13625, Scf00244.g13630, Scf00244.g13632, Scf00244.g13636, Scf00244.g13637, Scf00244.g13641, Scf00244.g13648, Scf00244.g13652, Scf00246.g13693, Scf00249.g13762, Scf00250.g13788, Scf00250.g13789, Scf00251.g13810, Scf00252.g13835, Scf00253.g13848, Scf00253.g13859, Scf00254.g13882,
Scf00255.g13907, Scf00260.g14012, Scf00260.g14037, Scf00262.g14074, Scf00262.g14075, Scf00262.g14076, Scf00262.g14077, Scf00262.g14079, Scf00262.g14086, Scf00262.g14090, Scf00264.g14119, Scf00265.g14137, Scf00267.g14188, Scf00268.g14218, Scf00268.g14221, Scf00268.g14224, Scf00268.g14225, Scf00268.g14229, Scf00268.g14232, Scf00268.g14233, Scf00268.g14242, Scf00269.g14260, Scf00272.g14339, Scf00273.g14351, Scf00273.g14352,
Scf00274.g14372, Scf00275.g14405, Scf00276.g14412, Scf00276.g14421, Scf00276.g14433, Scf00277.g14463, Scf00277.g14466, Scf00277.g14470, Scf00278.g14480, Scf00280.g14520, Scf00280.g14530, Scf00281.g14574, Scf00282.g14585, Scf00282.g14600, Scf00284.g14626, Scf00284.g14632, Scf00284.g14638, Scf00284.g14640, Scf00284.g14645, Scf00285.g14662, Scf00285.g14663, Scf00285.g14664, Scf00286.g14671, Scf00286.g14676, Scf00287.g14702,
Scf00287.g14706, Scf00288.g14720, Scf00288.g14730, Scf00289.g14749, Scf00289.g14750, Scf00290.g14758, Scf00290.g14759, Scf00290.g14760, Scf00290.g14766, Scf00290.g14767, Scf00290.g14780, Scf00290.g14781, Scf00292.g14808, Scf00293.g14817, Scf00293.g14838, Scf00293.g14839, Scf00294.g14866, Scf00294.g14867, Scf00295.g14871, Scf00295.g14890, Scf00295.g14895, Scf00295.g14898, Scf00295.g14902, Scf00296.g14925, Scf00297.g14964,
Scf00298.g14976, Scf00300.g14986, Scf00300.g14989, Scf00300.g14990, Scf00300.g14993, Scf00300.g15007, Scf00301.g15016, Scf00301.g15018, Scf00301.g15040, Scf00301.g15041, Scf00303.g15063, Scf00303.g15082, Scf00303.g15083, Scf00304.g15085, Scf00305.g15115, Scf00305.g15116, Scf00306.g15128, Scf00307.g15164, Scf00307.g15173, Scf00308.g15189, Scf00313.g15249, Scf00313.g15256, Scf00313.g15259, Scf00313.g15266, Scf00314.g15286,
Scf00314.g15298, Scf00315.g15308, Scf00315.g15314, Scf00315.g15322, Scf00318.g15360, Scf00318.g15362, Scf00318.g15365, Scf00320.g15407, Scf00321.g15415, Scf00321.g15421, Scf00321.g15422, Scf00321.g15440, Scf00324.g15482, Scf00325.g15506, Scf00327.g15552, Scf00327.g15560, Scf00328.g15565, Scf00329.g15582, Scf00329.g15586, Scf00329.g15596, Scf00330.g15618, Scf00331.g15638, Scf00331.g15644, Scf00332.g15656, Scf00333.g15675,
Scf00334.g15688, Scf00336.g15741, Scf00337.g15755, Scf00338.g15776, Scf00338.g15778, Scf00340.g15807, Scf00340.g15827, Scf00340.g15828, Scf00341.g15850, Scf00341.g15859, Scf00342.g15874, Scf00343.g15875, Scf00343.g15880, Scf00343.g15881, Scf00343.g15899, Scf00344.g15903, Scf00345.g15922, Scf00345.g15926, Scf00345.g15927, Scf00345.g15931, Scf00346.g15934, Scf00346.g15947, Scf00346.g15954, Scf00346.g15955, Scf00346.g15956,
Scf00349.g15996, Scf00349.g16002, Scf00349.g16008, Scf00350.g16044, Scf00351.g16046, Scf00351.g16063, Scf00352.g16089, Scf00353.g16114, Scf00354.g16119, Scf00354.g16130, Scf00355.g16163, Scf00356.g16173, Scf00358.g16192, Scf00358.g16198, Scf00358.g16205, Scf00358.g16207, Scf00358.g16209, Scf00358.g16214, Scf00359.g16227, Scf00359.g16234, Scf00360.g16239, Scf00360.g16251, Scf00362.g16291, Scf00362.g16295, Scf00362.g16297,
Scf00363.g16302, Scf00363.g16303, Scf00364.g16324, Scf00365.g16343, Scf00366.g16353, Scf00366.g16354, Scf00366.g16356, Scf00367.g16360, Scf00367.g16369, Scf00367.g16371, Scf00368.g16386, Scf00368.g16393, Scf00368.g16396, Scf00370.g16417, Scf00370.g16421, Scf00370.g16426, Scf00371.g16436, Scf00371.g16437, Scf00371.g16444, Scf00373.g16497, Scf00374.g16509, Scf00376.g16535, Scf00377.g16566, Scf00378.g16597, Scf00380.g16622,
Scf00380.g16623, Scf00380.g16634, Scf00381.g16660, Scf00382.g16663, Scf00383.g16686, Scf00384.g16713, Scf00384.g16715, Scf00384.g16717, Scf00387.g16748, Scf00387.g16752, Scf00387.g16756, Scf00387.g16760, Scf00388.g16781, Scf00389.g16785, Scf00389.g16798, Scf00390.g16805, Scf00390.g16806, Scf00390.g16821, Scf00390.g16824, Scf00392.g16836, Scf00392.g16847, Scf00393.g16876, Scf00398.g16963, Scf00398.g16970, Scf00399.g16982,
Scf00399.g16983, Scf00399.g16989, Scf00399.g16990, Scf00399.g16993, Scf00400.g17001, Scf00401.g17028, Scf00401.g17035, Scf00404.g17085, Scf00404.g17086, Scf00408.g17152, Scf00410.g17191, Scf00410.g17192, Scf00412.g17227, Scf00415.g17265, Scf00415.g17281, Scf00416.g17285, Scf00416.g17286, Scf00416.g17288, Scf00416.g17289, Scf00416.g17296, Scf00416.g17297, Scf00416.g17304, Scf00416.g17309, Scf00417.g17329, Scf00419.g17366,
Scf00422.g17399, Scf00422.g17401, Scf00422.g17405, Scf00423.g17421, Scf00423.g17422, Scf00425.g17437, Scf00425.g17455, Scf00428.g17486, Scf00428.g17489, Scf00428.g17492, Scf00432.g17562, Scf00432.g17564, Scf00432.g17572, Scf00432.g17574, Scf00432.g17581, Scf00433.g17600, Scf00434.g17607, Scf00434.g17622, Scf00435.g17631, Scf00435.g17634, Scf00435.g17636, Scf00436.g17649, Scf00437.g17663, Scf00437.g17664, Scf00438.g17673,
Scf00439.g17702, Scf00439.g17710, Scf00440.g17718, Scf00440.g17719, Scf00441.g17731, Scf00441.g17738, Scf00442.g17755, Scf00443.g17772, Scf00444.g17799, Scf00444.g17800, Scf00446.g17829, Scf00446.g17830, Scf00448.g17848, Scf00448.g17861, Scf00449.g17864, Scf00449.g17867, Scf00449.g17874, Scf00449.g17876, Scf00449.g17877, Scf00449.g17881, Scf00452.g17908, Scf00452.g17921, Scf00453.g17927, Scf00453.g17933, Scf00453.g17940,
Scf00454.g17945, Scf00454.g17960, Scf00455.g17963, Scf00455.g17967, Scf00455.g17970, Scf00455.g17978, Scf00456.g17988, Scf00456.g17996, Scf00457.g18005, Scf00458.g18023, Scf00458.g18033, Scf00459.g18053, Scf00461.g18070, Scf00464.g18098, Scf00464.g18099, Scf00465.g18120, Scf00466.g18129, Scf00466.g18130, Scf00466.g18131, Scf00466.g18136, Scf00468.g18174, Scf00469.g18182, Scf00469.g18189, Scf00469.g18194, Scf00472.g18235,
Scf00473.g18241, Scf00473.g18250, Scf00475.g18281, Scf00480.g18332, Scf00480.g18344, Scf00480.g18348, Scf00481.g18360, Scf00481.g18364, Scf00481.g18365, Scf00482.g18376, Scf00482.g18377, Scf00483.g18395, Scf00483.g18397, Scf00483.g18398, Scf00486.g18465, Scf00487.g18475, Scf00487.g18477, Scf00487.g18478, Scf00487.g18485, Scf00488.g18514, Scf00489.g18534, Scf00490.g18551, Scf00493.g18567, Scf00493.g18569, Scf00493.g18570,
Scf00494.g18585, Scf00494.g18596, Scf00495.g18605, Scf00495.g18606, Scf00495.g18612, Scf00498.g18645, Scf00498.g18648, Scf00499.g18655, Scf00500.g18677, Scf00500.g18678, Scf00500.g18681, Scf00501.g18695, Scf00506.g18761, Scf00508.g18785, Scf00509.g18798, Scf00511.g18831, Scf00511.g18832, Scf00512.g18845, Scf00513.g18862, Scf00514.g18888, Scf00516.g18907, Scf00516.g18908, Scf00517.g18926, Scf00518.g18932, Scf00518.g18933,
Scf00520.g18958, Scf00520.g18962, Scf00520.g18974, Scf00523.g18997, Scf00523.g18998, Scf00523.g18999, Scf00527.g19035, Scf00528.g19046, Scf00528.g19050, Scf00529.g19059, Scf00530.g19064, Scf00530.g19076, Scf00532.g19101, Scf00533.g19109, Scf00533.g19111, Scf00533.g19112, Scf00533.g19117, Scf00536.g19158, Scf00540.g19200, Scf00540.g19203, Scf00540.g19204, Scf00540.g19206, Scf00540.g19208, Scf00540.g19217, Scf00540.g19219,
Scf00541.g19230, Scf00541.g19232, Scf00541.g19234, Scf00541.g19236, Scf00541.g19242, Scf00543.g19251, Scf00543.g19258, Scf00543.g19265, Scf00544.g19278, Scf00545.g19295, Scf00545.g19296, Scf00546.g19304, Scf00550.g19347, Scf00552.g19360, Scf00553.g19382, Scf00555.g19403, Scf00556.g19416, Scf00558.g19435, Scf00559.g19453, Scf00560.g19460, Scf00562.g19476, Scf00563.g19487, Scf00564.g19505, Scf00564.g19512, Scf00564.g19515,
Scf00567.g19543, Scf00567.g19544, Scf00567.g19545, Scf00568.g19553, Scf00568.g19560, Scf00568.g19563, Scf00568.g19564, Scf00569.g19569, Scf00569.g19577, Scf00570.g19586, Scf00570.g19589, Scf00571.g19612, Scf00571.g19614, Scf00572.g19619, Scf00573.g19639, Scf00574.g19645, Scf00574.g19648, Scf00575.g19657, Scf00577.g19683, Scf00577.g19695, Scf00582.g19744, Scf00583.g19750, Scf00583.g19751, Scf00583.g19754, Scf00583.g19757,
Scf00584.g19768, Scf00585.g19776, Scf00588.g19819, Scf00592.g19862, Scf00592.g19868, Scf00601.g19958, Scf00601.g19961, Scf00606.g20023, Scf00606.g20024, Scf00607.g20028, Scf00608.g20038, Scf00608.g20044, Scf00609.g20048, Scf00609.g20050, Scf00609.g20055, Scf00611.g20076, Scf00613.g20089, Scf00613.g20090, Scf00614.g20093, Scf00616.g20107, Scf00618.g20127, Scf00618.g20130, Scf00619.g20133, Scf00619.g20134, Scf00620.g20145,
Scf00623.g20176, Scf00625.g20191, Scf00625.g20192, Scf00626.g20201, Scf00629.g20236, Scf00629.g20237, Scf00629.g20242, Scf00630.g20253, Scf00630.g20255, Scf00632.g20277, Scf00633.g20282, Scf00633.g20283, Scf00633.g20284, Scf00637.g20322, Scf00639.g20336, Scf00640.g20351, Scf00641.g20360, Scf00642.g20372, Scf00642.g20373, Scf00643.g20394, Scf00643.g20396, Scf00643.g20398, Scf00647.g20422, Scf00647.g20423, Scf00649.g20458,
Scf00651.g20470, Scf00651.g20473, Scf00655.g20510, Scf00655.g20511, Scf00655.g20515, Scf00655.g20516, Scf00655.g20518, Scf00661.g20570, Scf00661.g20571, Scf00661.g20572, Scf00661.g20576, Scf00661.g20577, Scf00661.g20579, Scf00662.g20589, Scf00663.g20601, Scf00665.g20618, Scf00665.g20620, Scf00668.g20651, Scf00668.g20652, Scf00669.g20663, Scf00669.g20668, Scf00671.g20691, Scf00674.g20708, Scf00674.g20709, Scf00674.g20710,
Scf00686.g20790, Scf00687.g20803, Scf00687.g20808, Scf00689.g20818, Scf00690.g20837, Scf00693.g20861, Scf00695.g20884, Scf00696.g20902, Scf00698.g20917, Scf00699.g20934, Scf00701.g20950, Scf00703.g20974, Scf00706.g21003, Scf00708.g21016, Scf00708.g21018, Scf00709.g21027, Scf00710.g21032, Scf00713.g21059, Scf00714.g21065, Scf00715.g21074, Scf00715.g21079, Scf00717.g21099, Scf00721.g21137, Scf00721.g21138, Scf00723.g21156,
Scf00723.g21158, Scf00723.g21160, Scf00724.g21164, Scf00735.g21272, Scf00736.g21292, Scf00742.g21333, Scf00742.g21334, Scf00747.g21387, Scf00755.g21456, Scf00761.g21509, Scf00762.g21521, Scf00763.g21527, Scf00764.g21540, Scf00764.g21541, Scf00767.g21574, Scf00769.g21590, Scf00772.g21618, Scf00772.g21623, Scf00772.g21624, Scf00775.g21640, Scf00775.g21641, Scf00775.g21642, Scf00776.g21655, Scf00776.g21656, Scf00777.g21663,
Scf00777.g21665, Scf00781.g21695, Scf00782.g21709, Scf00782.g21710, Scf00782.g21714, Scf00786.g21749, Scf00786.g21751, Scf00789.g21776, Scf00789.g21777, Scf00789.g21778, Scf00790.g21788, Scf00791.g21797, Scf00795.g21826, Scf00795.g21829, Scf00798.g21843, Scf00800.g21871, Scf00802.g21892, Scf00804.g21907, Scf00805.g21913, Scf00810.g21946, Scf00812.g21953, Scf00812.g21957, Scf00816.g21987, Scf00818.g22011, Scf00823.g22030,
Scf00825.g22050, Scf00826.g22056, Scf00826.g22057, Scf00828.g22070, Scf00828.g22073, Scf00840.g22155, Scf00844.g22197, Scf00845.g22200, Scf00845.g22208, Scf00846.g22211, Scf00846.g22212, Scf00850.g22245, Scf00851.g22252, Scf00853.g22276, Scf00856.g22288, Scf00858.g22295, Scf00860.g22308, Scf00860.g22309, Scf00860.g22310, Scf00862.g22321, Scf00867.g22360, Scf00872.g22391, Scf00875.g22416, Scf00876.g22420, Scf00880.g22451,
Scf00882.g22463, Scf00882.g22464, Scf00887.g22496, Scf00888.g22506, Scf00888.g22507, Scf00891.g22526, Scf00891.g22531, Scf00891.g22532, Scf00894.g22552, Scf00895.g22564, Scf00896.g22567, Scf00897.g22575, Scf00897.g22581, Scf00902.g22612, Scf00906.g22627, Scf00906.g22628, Scf00906.g22633, Scf00907.g22639, Scf00911.g22665, Scf00911.g22667, Scf00912.g22671, Scf00913.g22677, Scf00915.g22701, Scf00916.g22706, Scf00916.g22707,
Scf00920.g22733, Scf00923.g22747, Scf00923.g22749, Scf00936.g22818, Scf00943.g22859, Scf00944.g22860, Scf00945.g22869, Scf00945.g22870, Scf00947.g22885, Scf00948.g22888, Scf00953.g22924, Scf00954.g22932, Scf00955.g22939, Scf00959.g22967, Scf00960.g22981, Scf00965.g23004, Scf00965.g23005, Scf00965.g23008, Scf00965.g23010, Scf00967.g23018, Scf00968.g23021, Scf00968.g23022, Scf00985.g23120, Scf00986.g23125, Scf00987.g23134,
Scf01004.g23213, Scf01005.g23216, Scf01005.g23217, Scf01009.g23230, Scf01009.g23231, Scf01011.g23243, Scf01011.g23245, Scf01013.g23256, Scf01015.g23266, Scf01016.g23270, Scf01018.g23280, Scf01019.g23291, Scf01021.g23299, Scf01024.g23318, Scf01027.g23341, Scf01027.g23347, Scf01030.g23360, Scf01034.g23380, Scf01035.g23390, Scf01037.g23397, Scf01039.g23405, Scf01039.g23412, Scf01041.g23419, Scf01048.g23449, Scf01048.g23453,
Scf01050.g23463, Scf01059.g23503, Scf01066.g23559, Scf01067.g23560, Scf01067.g23561, Scf01072.g23580, Scf01077.g23609, Scf01085.g23646, Scf01085.g23647, Scf01087.g23659, Scf01088.g23666, Scf01097.g23699, Scf01102.g23725, Scf01112.g23767, Scf01118.g23798, Scf01120.g23808, Scf01120.g23809, Scf01127.g23836, Scf01127.g23838, Scf01130.g23852, Scf01134.g23864, Scf01137.g23884, Scf01137.g23887, Scf01140.g23903, Scf01141.g23910,
Scf01141.g23911, Scf01147.g23932, Scf01148.g23934, Scf01148.g23935, Scf01149.g23939, Scf01150.g23952, Scf01154.g23971, Scf01155.g23978, Scf01157.g23986, Scf01157.g23987, Scf01173.g24046, Scf01175.g24048, Scf01181.g24067, Scf01182.g24071, Scf01185.g24078, Scf01185.g24079, Scf01189.g24096, Scf01196.g24124, Scf01198.g24133, Scf01208.g24170, Scf01210.g24180, Scf01212.g24187, Scf01218.g24202, Scf01227.g24233, Scf01231.g24243,
Scf01232.g24249, Scf01235.g24258, Scf01236.g24260, Scf01237.g24267, Scf01242.g24283, Scf01256.g24320, Scf01269.g24362, Scf01275.g24378, Scf01279.g24391, Scf01282.g24404, Scf01283.g24406, Scf01304.g24452, Scf01309.g24471, Scf01310.g24473, Scf01310.g24476, Scf01310.g24477, Scf01312.g24478, Scf01319.g24499, Scf01323.g24512, Scf01323.g24513, Scf01325.g24519, Scf01325.g24520, Scf01327.g24524, Scf01330.g24537, Scf01331.g24542,
Scf01343.g24573, Scf01344.g24578, Scf01347.g24579, Scf01347.g24580, Scf01349.g24588, Scf01349.g24590, Scf01352.g24594, Scf01356.g24605, Scf01356.g24606, Scf01362.g24619, Scf01375.g24650, Scf01378.g24654, Scf01383.g24664, Scf01383.g24665, Scf01385.g24669, Scf01388.g24675, Scf01388.g24676, Scf01395.g24696, Scf01396.g24703, Scf01401.g24721, Scf01402.g24723, Scf01402.g24725, Scf01409.g24740, Scf01411.g24743, Scf01414.g24751,
Scf01415.g24758, Scf01421.g24774, Scf01422.g24778, Scf01432.g24803, Scf01432.g24804, Scf01435.g24812, Scf01437.g24814, Scf01438.g24815, Scf01458.g24851, Scf01458.g24852, Scf01465.g24879, Scf01472.g24889, Scf01475.g24894, Scf01482.g24904, Scf01490.g24919, Scf01490.g24920, Scf01493.g24928, Scf01495.g24932, Scf01498.g24938, Scf01500.g24944, Scf01503.g24950, Scf01504.g24952, Scf01504.g24953, Scf01507.g24960, Scf01508.g24963,
Scf01508.g24964, Scf01508.g24965, Scf01513.g24976, Scf01515.g24980, Scf01515.g24982, Scf01518.g24985, Scf01518.g24986, Scf01519.g24988, Scf01519.g24989, Scf01520.g24993, Scf01531.g25008, Scf01551.g25043, Scf01564.g25063, Scf01568.g25072, Scf01585.g25092, Scf01591.g25099, Scf01593.g25100, Scf01596.g25103, Scf01596.g25104, Scf01596.g25106, Scf01596.g25107, Scf01606.g25119, Scf01624.g25146, Scf01624.g25147, Scf01625.g25148,
Scf01630.g25154, Scf01647.g25175, Scf01647.g25176, Scf01657.g25187, Scf01661.g25194, Scf01667.g25207, Scf01675.g25220, Scf01707.g25262, Scf01707.g25263, Scf01713.g25265, Scf01713.g25266, Scf01720.g25274, Scf01722.g25276, Scf01722.g25277, Scf01726.g25279, Scf01726.g25280, Scf01729.g25283, Scf01733.g25290, Scf01744.g25299, Scf01744.g25301, Scf01745.g25302, Scf01746.g25304, Scf01757.g25309, Scf01758.g25312, Scf01770.g25334,
Scf01804.g25366, Scf01808.g25370, Scf01815.g25382, Scf01816.g25383, Scf01820.g25390, Scf01824.g25400, Scf01835.g25410, Scf01855.g25423, Scf01870.g25437, Scf01874.g25443, Scf01884.g25451, Scf01895.g25465, Scf01895.g25466, Scf01915.g25481, Scf01921.g25485, Scf01936.g25501, Scf01954.g25525, Scf01973.g25536, Scf01973.g25537, Scf01977.g25539, Scf01994.g25554, Scf02006.g25564, Scf02014.g25567, Scf02020.g25573, Scf02022.g25575,
Scf02034.g25584, Scf02043.g25593, Scf02055.g25597, Scf02065.g25610, Scf02065.g25611, Scf02068.g25614, Scf02076.g25623, Scf02076.g25624, Scf02084.g25629, Scf02086.g25631, Scf02126.g25667, Scf02126.g25668, Scf02151.g25686, Scf02151.g25687, Scf02215.g25716, Scf02223.g25723, Scf02247.g25737, Scf02260.g25742, Scf02286.g25760, Scf02292.g25765, Scf02309.g25778, Scf02345.g25793, Scf02353.g25798, Scf02357.g25803, Scf02369.g25810,
Scf02387.g25827, Scf02389.g25828, Scf02396.g25831, Scf02405.g25837, Scf02454.g25855, Scf02530.g25903, Scf02605.g25934, Scf02615.g25942, Scf02648.g25958, Scf02661.g25964, Scf02747.g25997, Scf02760.g26000, Scf02760.g26001, Scf02838.g26026, Scf02859.g26041, Scf02863.g26043, Scf02863.g26044, Scf02867.g26046, Scf02867.g26047, Scf02872.g26049, Scf02898.g26053, Scf03021.g26090, Scf03050.g26110, Scf03060.g26112, Scf03178.g26149,
Scf03214.g26170, Scf03219.g26171, Scf03314.g26191, Scf03336.g26195, Scf03357.g26203, Scf03677.g26269, Scf03680.g26270, Scf03700.g26274, Scf03821.g26299, Scf03858.g26309, Scf03858.g26310, Scf03866.g26314, Scf03921.g26326, Scf03976.g26346, Scf04013.g26353, Scf04111.g26368, Scf04111.g26370, Scf04111.g26371, Scf04192.g26392, Scf04268.g26416, Scf04268.g26417, Scf04345.g26435, Scf04362.g26438, Scf04379.g26447, Scf04397.g26455,
Scf04452.g26463, Scf04503.g26476, Scf04581.g26506, Scf04762.g26557, Scf04780.g26558
